Circadian rhythm - plant - Jatropha curcas (Barbados nut)
KEGG pathway jcu04712
Organism: Jatropha curcas (Barbados nut) (Eukaryotes > Plants > Eudicots > Spurge family)
Projected from a reference pathway through KEGG orthologs, so not all of it need apply to this organism.
Class: Organismal Systems > Environmental adaptation

[Interactions and regulation (reference wiring, genes placed by orthology)]
  Key: -> activation, -| inhibition, => induced expression, =| repressed expression, --- binding, -+- dissociation, ..> indirect effect, -/- lost interaction, ... state change.
  the complex of 105643535 [PHYB] + PIF3/105642714 [PIF3] => LHY
  LHY =| TOC1; 105632932 [TCP21]
  TOC1 -| 105632932 [TCP21]
  TOC1 =| GI
  PIF3/105642714 [PIF3] --- 105643535 [PHYB]
  ELF3/105631512 [ELF3] -| 105643535 [PHYB]
  105643535 [PHYB] ... 105643535 [PHYB]
  PRR7/105635197 [PRR7] =| LHY
  PRR5/PRR9 =| LHY
  PHYA ... PHYA
  PIF3/105642714 [PIF3] --- PHYA
  CRY1/CRY2 -| the complex of COP1/RUP1 + ELF3/105631512 [ELF3]; the complex of COP1/RUP1 + SPA2/105644276 [SPA3_4]
  the complex of COP1/RUP1 + SPA2/105644276 [SPA3_4] -| HYH/HY5 (ubiquitination)
  the complex of COP1/RUP1 + ELF3/105631512 [ELF3] -| GI (ubiquitination)
  GI -> the complex of FKF1 + GI; the complex of 105636453 [ZTL] + GI
  GI => COL2
  the complex of 105636453 [ZTL] + GI -| TOC1 (ubiquitination)
  COL2 => 105644921 [FT]

[Genes]
  105643535: phytochrome B isoform X1 [K12121]
  PHYA (105647359): phytochrome A [K12120]
  PIF3 (105647368): transcription factor PIF3 isoform X1 [K12126]
  105642714: transcription factor PIL1 [K12126]
  105631512: ELF3-like protein 2 [K12125]
  ELF3 (105638181): protein EARLY FLOWERING 3 isoform X1 [K12125]
  105635197: two-component response regulator-like PRR37 isoform X1 [K12129]
  PRR7 (105642153): two-component response regulator-like APRR7 [K12129]
  PRR5 (105641065): two-component response regulator-like APRR5 isoform X4 [K12130]
  PRR9 (105642770): two-component response regulator-like APRR3 isoform X5 [K12130]
  LHY (105642762): protein LHY isoform X1 [K12133]
  105630870: casein kinase II subunit alpha-2 [K03097; EC 2.7.11.1]
  105639820: casein kinase II subunit alpha-2 [K03097; EC 2.7.11.1]
  105639833: casein kinase II subunit alpha-2 [K03097; EC 2.7.11.1]
  105636692: casein kinase II subunit beta-2 isoform X1 [K03115]
  105632932: transcription factor TCP7 [K16221]
  TOC1 (105640566): two-component response regulator-like APRR1 isoform X1 [K12127]
  105636453: adagio protein 1 [K12115]
  GI (105635479): protein GIGANTEA isoform X1 [K12124]
  105630228: chalcone synthase 3 [K00660; EC 2.3.1.74]
  105639050: LOW QUALITY PROTEIN: chalcone synthase [K00660; EC 2.3.1.74]
  CRY1 (105630615): cryptochrome-1 isoform X1 [K12118]
  CRY2 (105632132): cryptochrome-1 [K12119]
  COP1 (105640865): E3 ubiquitin-protein ligase COP1 [K10143; EC 2.3.2.27]
  RUP1 (105648479): WD repeat-containing protein RUP2 [K10143; EC 2.3.2.27]
  FKF1 (105634126): adagio protein 3 [K12116]
  COL2 (105646790): zinc finger protein CONSTANS-LIKE 2 [K12135]
  105644921: protein HEADING DATE 3A [K16223]
  SPA2 (105645706): protein SPA1-RELATED 2 [K16240]
  105644276: protein SPA1-RELATED 3 isoform X2 [K26557]
  HYH (105643650): transcription factor HY5-like [K16241]
  HY5 (105637661): transcription factor HY5 [K16241]
